Peptidoglycan biosynthesis in Pediococcus cellicola

Class: Cell wall biogenesis. Proteins placed by automatic annotation (unreviewed entries).

Member: D-alanine--D-alanine ligase (EC 6.3.2.4). Genes: ddl (IV80_GL000513, A0A0R2ITZ8)
  2 D-alanine + ATP = D-alanyl-D-alanine + ADP + phosphate + H(+) [RHEA:11224]
Member: UDP-N-acetylmuramate dehydrogenase (EC 1.3.1.98). Genes: murB (IV80_GL001260, A0A0R2IYE5)
  UDP-N-acetyl-alpha-D-muramate + NADP(+) = UDP-N-acetyl-3-O-(1-carboxyvinyl)-alpha-D-glucosamine + NADPH + H(+) [RHEA:12248]
Member: glutamate racemase (EC 5.1.1.3). Genes: murI (IV80_GL000461, A0A0R2IJF0)
  L-glutamate = D-glutamate [RHEA:12813]
Member: UDP-N-acetylmuramoyl-L-alanine--D-glutamate ligase (EC 6.3.2.9). Genes: murD (IV80_GL000384, A0A0R2IK19)
  UDP-N-acetyl-alpha-D-muramoyl-L-alanine + D-glutamate + ATP = UDP-N-acetyl-alpha-D-muramoyl-L-alanyl-D-glutamate + ADP + phosphate + H(+) [RHEA:16429]
Member: UDP-N-acetylglucosamine 1-carboxyvinyltransferase (EC 2.5.1.7). Genes: murA (IV80_GL001913, A0A0R2IK56), murA (IV80_GL001194, A0A0R2IY85)
  phosphoenolpyruvate + UDP-N-acetyl-alpha-D-glucosamine = UDP-N-acetyl-3-O-(1-carboxyvinyl)-alpha-D-glucosamine + phosphate [RHEA:18681]
Member: phospho-N-acetylmuramoyl-pentapeptide-transferase (EC 2.7.8.13). Genes: mraY (IV80_GL000385, A0A0R2IJY9)
  UDP-N-acetyl-alpha-D-muramoyl-L-alanyl-gamma-D-glutamyl-L-lysyl-D-alanyl-D-alanine + di-trans,octa-cis-undecaprenyl phosphate = Mur2Ac(oyl-L-Ala-gamma-D-Glu-L-Lys-D-Ala-D-Ala)-di-trans,octa-cis-undecaprenyl diphosphate + UMP [RHEA:21920]
Member: undecaprenyldiphospho-muramoylpentapeptide beta-N-acetylglucosaminyltransferase (EC 2.4.1.227). Genes: murG (IV80_GL000383, A0A0R2IJW4)
  Mur2Ac(oyl-L-Ala-gamma-D-Glu-L-Lys-D-Ala-D-Ala)-di-trans,octa-cis-undecaprenyl diphosphate + UDP-N-acetyl-alpha-D-glucosamine = beta-D-GlcNAc-(1->4)-Mur2Ac(oyl-L-Ala-gamma-D-Glu-L-Lys-D-Ala-D-Ala)-di-trans,octa-cis-undecaprenyl diphosphate + UDP + H(+) [RHEA:23192]
Member: UDP-N-acetylmuramate--L-alanine ligase (EC 6.3.2.8). Genes: murC (IV80_GL000304, A0A0R2IRD2)
  UDP-N-acetyl-alpha-D-muramate + L-alanine + ATP = UDP-N-acetyl-alpha-D-muramoyl-L-alanine + ADP + phosphate + H(+) [RHEA:23372]
Member: UDP-N-acetylmuramoyl-tripeptide--D-alanyl-D-alanine ligase (EC 6.3.2.10). Genes: murF (IV80_GL001903, A0A0R2ITW8)
  D-alanyl-D-alanine + UDP-N-acetyl-alpha-D-muramoyl-L-alanyl-gamma-D-glutamyl-meso-2,6-diaminopimelate + ATP = UDP-N-acetyl-alpha-D-muramoyl-L-alanyl-gamma-D-glutamyl-meso-2,6-diaminopimeloyl-D-alanyl-D-alanine + ADP + phosphate + H(+) [RHEA:28374]
  UDP-N-acetyl-alpha-D-muramoyl-L-alanyl-gamma-D-glutamyl-L-lysine + D-alanyl-D-alanine + ATP = UDP-N-acetyl-alpha-D-muramoyl-L-alanyl-gamma-D-glutamyl-L-lysyl-D-alanyl-D-alanine + ADP + phosphate + H(+) [RHEA:16085]
Member: lipid II isoglutaminyl synthase (glutamine-hydrolyzing) (EC 6.3.5.13); glutaminase (EC 3.5.1.2). Genes: gatD (IV80_GL001211, A0A0R2IPH5)
  beta-D-GlcNAc-(1->4)-Mur2Ac(oyl-L-Ala-gamma-D-Glu-L-Lys-D-Ala-D-Ala)-di-trans,octa-cis-undecaprenyl diphosphate + L-glutamine + ATP + H2O = beta-D-GlcNAc-(1->4)-Mur2Ac(oyl-L-Ala-D-isoglutaminyl-L-Lys-D-Ala-D-Ala)-di-trans,octa-cis-undecaprenyl diphosphate + L-glutamate + ADP + phosphate + H(+) [RHEA:57928]
  L-glutamine + H2O = L-glutamate + NH4(+) [RHEA:15889]
Member: lipid II isoglutaminyl synthase (glutamine-hydrolyzing) (EC 6.3.5.13). Genes: murT (IV80_GL001210, A0A0R2IY99)
  beta-D-GlcNAc-(1->4)-Mur2Ac(oyl-L-Ala-gamma-D-Glu-L-Lys-D-Ala-D-Ala)-di-trans,octa-cis-undecaprenyl diphosphate + L-glutamine + ATP + H2O = beta-D-GlcNAc-(1->4)-Mur2Ac(oyl-L-Ala-D-isoglutaminyl-L-Lys-D-Ala-D-Ala)-di-trans,octa-cis-undecaprenyl diphosphate + L-glutamate + ADP + phosphate + H(+) [RHEA:57928]
  beta-D-GlcNAc-(1->4)-Mur2Ac(oyl-L-Ala-gamma-D-Glu-L-Lys-D-Ala-D-Ala)-di-trans,octa-cis-undecaprenyl diphosphate + ATP = beta-D-GlcNAc-(1->4)-Mur2Ac(oyl-L-Ala-gamma-D-O-P-Glu-L-Lys-D-Ala-D-Ala)-di-trans,octa-cis-undecaprenyl diphosphate + ADP [RHEA:59488]
  beta-D-GlcNAc-(1->4)-Mur2Ac(oyl-L-Ala-gamma-D-O-P-Glu-L-Lys-D-Ala-D-Ala)-di-trans,octa-cis-undecaprenyl diphosphate + NH4(+) = beta-D-GlcNAc-(1->4)-Mur2Ac(oyl-L-Ala-D-isoglutaminyl-L-Lys-D-Ala-D-Ala)-di-trans,octa-cis-undecaprenyl diphosphate + phosphate + H(+) [RHEA:57932]
Other members. Genes: IV80_GL001026 (A0A0R2IPJ5), IV80_GL000851 (A0A0R2IQ87), IV80_GL001893 (A0A0R2IV01), IV80_GL000921 (A0A0R2IWP6), murE (IV80_GL000325, A0A0R2IXT6)
